One subsystem of AGORA2 Klebsiella oxytoca CAV1099, a genome-scale metabolic model of Klebsiella oxytoca CAV1099, version 2.01: 119 reactions and 22 genes (part 2 of 2).
Reactions are grouped by the subsystem they have in other AGORA2 strains.

53. 4-methyl-3-hydroxy-hexanoyl-ACP hydro-lyase, EC 4.2.1.59
   4-methyl-3-hydroxy-hexanoyl-ACP -> 4-methyl-trans-hex-2-enoyl-ACP + H2O  (cytoplasm)
   MetaNetX MNXR27635

54. 4-methyl-trans-hex-2-enoyl-ACPNAD+ oxidoreductase (A-specific), EC 1.3.1.9
   4-methyl-trans-hex-2-enoyl-ACP + H+ + NADH -> 4-methyl-hexanoyl-ACP + NAD+  (cytoplasm)
   Genes: Klebsiella_oxytoca_CAV1099__.RAST.CDS.1007
   MetaNetX MNXR27707

55. 4-methyl-hexanoyl-ACPmalonyl-[acyl-carrier-protein] C-acyltransferase (decarboxylating), EC 2.3.1.41
   4-methyl-hexanoyl-ACP + H+ + Malonyl-[acyl-carrier protein] -> 6-methyl-3-oxo-octanoyl-ACP + acyl carrier protein + CO2  (cytoplasm)
   Genes: (Klebsiella_oxytoca_CAV1099__.RAST.CDS.2226 or Klebsiella_oxytoca_CAV1099__.RAST.CDS.4787 or Klebsiella_oxytoca_CAV1099__.RAST.CDS.1242) and Klebsiella_oxytoca_CAV1099__.RAST.CDS.1246
   MetaNetX MNXR47555

56. 6-methyl-3-oxo-octanoyl-ACPNADP+ oxidoreductase, EC 1.1.1.100
   6-methyl-3-oxo-octanoyl-ACP + H+ + NADPH <-> 6-methyl-3-hydroxy-octanoyl-ACP + NADP+  (cytoplasm)
   Genes: Klebsiella_oxytoca_CAV1099__.RAST.CDS.170 or Klebsiella_oxytoca_CAV1099__.RAST.CDS.459 or Klebsiella_oxytoca_CAV1099__.RAST.CDS.1244 or Klebsiella_oxytoca_CAV1099__.RAST.CDS.1608 or Klebsiella_oxytoca_CAV1099__.RAST.CDS.4525 or Klebsiella_oxytoca_CAV1099__.RAST.CDS.4561 or Klebsiella_oxytoca_CAV1099__.RAST.CDS.4790 or Klebsiella_oxytoca_CAV1099__.RAST.CDS.5718 or Klebsiella_oxytoca_CAV1099__.RAST.CDS.2230 or Klebsiella_oxytoca_CAV1099__.RAST.CDS.1929 or Klebsiella_oxytoca_CAV1099__.RAST.CDS.1864
   MetaNetX MNXR27638

57. 6-methyl-3-hydroxy-octanoyl-ACP hydro-lyase, EC 4.2.1.59
   6-methyl-3-hydroxy-octanoyl-ACP -> 6-methyl-trans-oct-2-enoyl-ACP + H2O  (cytoplasm)
   MetaNetX MNXR27639

58. 6-methyl-trans-oct-2-enoyl-ACPNAD+ oxidoreductase (A-specific), EC 1.3.1.9
   6-methyl-trans-oct-2-enoyl-ACP + H+ + NADH -> 6-methyl-octanoyl-ACP + NAD+  (cytoplasm)
   Genes: Klebsiella_oxytoca_CAV1099__.RAST.CDS.1007
   MetaNetX MNXR27708

59. 6-methyl-octanoyl-ACPmalonyl-[acyl-carrier-protein] C-acyltransferase (decarboxylating), EC 2.3.1.41
   6-methyl-octanoyl-ACP + H+ + Malonyl-[acyl-carrier protein] -> 8-methyl-3-oxo-decanoyl-ACP + acyl carrier protein + CO2  (cytoplasm)
   Genes: (Klebsiella_oxytoca_CAV1099__.RAST.CDS.1242 or Klebsiella_oxytoca_CAV1099__.RAST.CDS.4787 or Klebsiella_oxytoca_CAV1099__.RAST.CDS.2226) and Klebsiella_oxytoca_CAV1099__.RAST.CDS.1246
   MetaNetX MNXR47556

60. 8-methyl-3-oxo-decanoyl-ACPNADP+ oxidoreductase, EC 1.1.1.100
   8-methyl-3-oxo-decanoyl-ACP + H+ + NADPH <-> 8-methyl-3-hydroxy-decanoyl-ACP + NADP+  (cytoplasm)
   Genes: Klebsiella_oxytoca_CAV1099__.RAST.CDS.4525 or Klebsiella_oxytoca_CAV1099__.RAST.CDS.1608 or Klebsiella_oxytoca_CAV1099__.RAST.CDS.170 or Klebsiella_oxytoca_CAV1099__.RAST.CDS.1244 or Klebsiella_oxytoca_CAV1099__.RAST.CDS.459 or Klebsiella_oxytoca_CAV1099__.RAST.CDS.5718 or Klebsiella_oxytoca_CAV1099__.RAST.CDS.4790 or Klebsiella_oxytoca_CAV1099__.RAST.CDS.1864 or Klebsiella_oxytoca_CAV1099__.RAST.CDS.1929 or Klebsiella_oxytoca_CAV1099__.RAST.CDS.2230 or Klebsiella_oxytoca_CAV1099__.RAST.CDS.4561
   MetaNetX MNXR27642

61. 8-methyl-3-hydroxy-decanoyl-ACP hydro-lyase, EC 4.2.1.59
   8-methyl-3-hydroxy-decanoyl-ACP -> 8-methyl-trans-dec-2-enoyl-ACP + H2O  (cytoplasm)
   MetaNetX MNXR27643

62. 8-methyl-trans-dec-2-enoyl-ACPNAD+ oxidoreductase (A-specific), EC 1.3.1.9
   8-methyl-trans-dec-2-enoyl-ACP + H+ + NADH -> 8-methyl-decanoyl-ACP + NAD+  (cytoplasm)
   Genes: Klebsiella_oxytoca_CAV1099__.RAST.CDS.1007
   MetaNetX MNXR27709

63. 8-methyl-decanoyl-ACPmalonyl-[acyl-carrier-protein] C-acyltransferase (decarboxylating), EC 2.3.1.41
   8-methyl-decanoyl-ACP + H+ + Malonyl-[acyl-carrier protein] -> 10-methyl-3-oxo-dodecanoyl-ACP + acyl carrier protein + CO2  (cytoplasm)
   Genes: (Klebsiella_oxytoca_CAV1099__.RAST.CDS.2226 or Klebsiella_oxytoca_CAV1099__.RAST.CDS.4787 or Klebsiella_oxytoca_CAV1099__.RAST.CDS.1242) and Klebsiella_oxytoca_CAV1099__.RAST.CDS.1246
   MetaNetX MNXR47557

64. 10-methyl-3-oxo-dodecanoyl-ACPNADP+ oxidoreductase, EC 1.1.1.100
   10-methyl-3-oxo-dodecanoyl-ACP + H+ + NADPH <-> 10-methyl-3-hydroxy-dodecanoyl-ACP + NADP+  (cytoplasm)
   Genes: Klebsiella_oxytoca_CAV1099__.RAST.CDS.5718 or Klebsiella_oxytoca_CAV1099__.RAST.CDS.4790 or Klebsiella_oxytoca_CAV1099__.RAST.CDS.1864 or Klebsiella_oxytoca_CAV1099__.RAST.CDS.2230 or Klebsiella_oxytoca_CAV1099__.RAST.CDS.1929 or Klebsiella_oxytoca_CAV1099__.RAST.CDS.4561 or Klebsiella_oxytoca_CAV1099__.RAST.CDS.4525 or Klebsiella_oxytoca_CAV1099__.RAST.CDS.170 or Klebsiella_oxytoca_CAV1099__.RAST.CDS.459 or Klebsiella_oxytoca_CAV1099__.RAST.CDS.1244 or Klebsiella_oxytoca_CAV1099__.RAST.CDS.1608
   MetaNetX MNXR27646

65. 10-methyl-3-hydroxy-dodecanoyl-ACP hydro-lyase, EC 4.2.1.59
   10-methyl-3-hydroxy-dodecanoyl-ACP -> 10-methyl-trans-dodec-2-enoyl-ACP + H2O  (cytoplasm)
   MetaNetX MNXR27647

66. 10-methyl-trans-dodec-2-enoyl-ACPNAD+ oxidoreductase (A-specific), EC 1.3.1.9
   10-methyl-trans-dodec-2-enoyl-ACP + H+ + NADH -> 10-methyl-dodecanoyl-ACP + NAD+  (cytoplasm)
   Genes: Klebsiella_oxytoca_CAV1099__.RAST.CDS.1007
   MetaNetX MNXR27710

67. 4-methyl-pentanoyl-ACPmalonyl-[acyl-carrier-protein] C-acyltransferase (decarboxylating), EC 2.3.1.41
   4-methyl-pentanoyl-ACP + H+ + Malonyl-[acyl-carrier protein] -> 6-methyl-3-oxo-heptanoyl-ACP + acyl carrier protein + CO2  (cytoplasm)
   Genes: (Klebsiella_oxytoca_CAV1099__.RAST.CDS.4787 or Klebsiella_oxytoca_CAV1099__.RAST.CDS.2226 or Klebsiella_oxytoca_CAV1099__.RAST.CDS.1242) and Klebsiella_oxytoca_CAV1099__.RAST.CDS.1246
   MetaNetX MNXR47569

68. 6-methyl-3-oxo-heptanoyl-ACPNADP+ oxidoreductase, EC 1.1.1.100
   6-methyl-3-oxo-heptanoyl-ACP + H+ + NADPH <-> 6-methyl-3-hydroxy-heptanoyl-ACP + NADP+  (cytoplasm)
   Genes: Klebsiella_oxytoca_CAV1099__.RAST.CDS.4561 or Klebsiella_oxytoca_CAV1099__.RAST.CDS.5718 or Klebsiella_oxytoca_CAV1099__.RAST.CDS.4790 or Klebsiella_oxytoca_CAV1099__.RAST.CDS.1864 or Klebsiella_oxytoca_CAV1099__.RAST.CDS.1929 or Klebsiella_oxytoca_CAV1099__.RAST.CDS.2230 or Klebsiella_oxytoca_CAV1099__.RAST.CDS.1608 or Klebsiella_oxytoca_CAV1099__.RAST.CDS.170 or Klebsiella_oxytoca_CAV1099__.RAST.CDS.459 or Klebsiella_oxytoca_CAV1099__.RAST.CDS.1244 or Klebsiella_oxytoca_CAV1099__.RAST.CDS.4525
   MetaNetX MNXR27688

69. 3-oxoacyl-[acyl-carrier-protein] synthase (n-C6:0), EC 2.3.1.41
   Butyryl-ACP (n-C4:0ACP) + H+ + Malonyl-[acyl-carrier protein] -> 3-Oxohexanoyl-[acyl-carrier protein] + acyl carrier protein + CO2  (cytoplasm)
   Genes: ((Klebsiella_oxytoca_CAV1099__.RAST.CDS.4787 or Klebsiella_oxytoca_CAV1099__.RAST.CDS.2226 or Klebsiella_oxytoca_CAV1099__.RAST.CDS.1242) and Klebsiella_oxytoca_CAV1099__.RAST.CDS.1246) or Klebsiella_oxytoca_CAV1099__.RAST.CDS.5246
   MetaNetX MNXR81385

70. 3-oxoacyl-[acyl-carrier-protein] reductase (n-C6:0), EC 1.1.1.100
   3-Oxohexanoyl-[acyl-carrier protein] + H+ + NADPH <-> (R)-3-Hydroxyhexanoyl-[acyl-carrier protein] + NADP+  (cytoplasm)
   Genes: Klebsiella_oxytoca_CAV1099__.RAST.CDS.459 or Klebsiella_oxytoca_CAV1099__.RAST.CDS.1244 or Klebsiella_oxytoca_CAV1099__.RAST.CDS.170 or Klebsiella_oxytoca_CAV1099__.RAST.CDS.1608 or Klebsiella_oxytoca_CAV1099__.RAST.CDS.4525 or Klebsiella_oxytoca_CAV1099__.RAST.CDS.4561 or Klebsiella_oxytoca_CAV1099__.RAST.CDS.2230 or Klebsiella_oxytoca_CAV1099__.RAST.CDS.1864 or Klebsiella_oxytoca_CAV1099__.RAST.CDS.1929 or Klebsiella_oxytoca_CAV1099__.RAST.CDS.4790 or Klebsiella_oxytoca_CAV1099__.RAST.CDS.5718
   MetaNetX MNXR68190

71. 6-methyl-heptanoyl-ACPmalonyl-[acyl-carrier-protein] C-acyltransferase (decarboxylating), EC 2.3.1.41
   6-methyl-heptanoyl-ACP + H+ + Malonyl-[acyl-carrier protein] -> 8-methyl-3-oxo-nonanoyl-ACP + acyl carrier protein + CO2  (cytoplasm)
   Genes: (Klebsiella_oxytoca_CAV1099__.RAST.CDS.1242 or Klebsiella_oxytoca_CAV1099__.RAST.CDS.2226 or Klebsiella_oxytoca_CAV1099__.RAST.CDS.4787) and Klebsiella_oxytoca_CAV1099__.RAST.CDS.1246
   MetaNetX MNXR47570

72. 8-methyl-3-oxo-nonanoyl-ACPNADP+ oxidoreductase, EC 1.1.1.100
   8-methyl-3-oxo-nonanoyl-ACP + H+ + NADPH <-> 8-methyl-3-hydroxy-nonanoyl-ACP + NADP+  (cytoplasm)
   Genes: Klebsiella_oxytoca_CAV1099__.RAST.CDS.1608 or Klebsiella_oxytoca_CAV1099__.RAST.CDS.459 or Klebsiella_oxytoca_CAV1099__.RAST.CDS.1244 or Klebsiella_oxytoca_CAV1099__.RAST.CDS.170 or Klebsiella_oxytoca_CAV1099__.RAST.CDS.4525 or Klebsiella_oxytoca_CAV1099__.RAST.CDS.4561 or Klebsiella_oxytoca_CAV1099__.RAST.CDS.1929 or Klebsiella_oxytoca_CAV1099__.RAST.CDS.1864 or Klebsiella_oxytoca_CAV1099__.RAST.CDS.2230 or Klebsiella_oxytoca_CAV1099__.RAST.CDS.5718 or Klebsiella_oxytoca_CAV1099__.RAST.CDS.4790
   MetaNetX MNXR27692

73. 3-oxoacyl-[acyl-carrier-protein] synthase (n-C8:0), EC 2.3.1.41
   H+ + Hexanoyl-ACP (n-C6:0ACP) + Malonyl-[acyl-carrier protein] -> 3-Oxooctanoyl-[acyl-carrier protein] + acyl carrier protein + CO2  (cytoplasm)
   Genes: ((Klebsiella_oxytoca_CAV1099__.RAST.CDS.1242 or Klebsiella_oxytoca_CAV1099__.RAST.CDS.2226 or Klebsiella_oxytoca_CAV1099__.RAST.CDS.4787) and Klebsiella_oxytoca_CAV1099__.RAST.CDS.1246) or Klebsiella_oxytoca_CAV1099__.RAST.CDS.5246
   MetaNetX MNXR81386

74. 3-oxoacyl-[acyl-carrier-protein] reductase (n-C8:0), EC 1.1.1.100
   3-Oxooctanoyl-[acyl-carrier protein] + H+ + NADPH <-> (R)-3-Hydroxyoctanoyl-[acyl-carrier protein] + NADP+  (cytoplasm)
   Genes: Klebsiella_oxytoca_CAV1099__.RAST.CDS.4525 or Klebsiella_oxytoca_CAV1099__.RAST.CDS.1608 or Klebsiella_oxytoca_CAV1099__.RAST.CDS.170 or Klebsiella_oxytoca_CAV1099__.RAST.CDS.1244 or Klebsiella_oxytoca_CAV1099__.RAST.CDS.459 or Klebsiella_oxytoca_CAV1099__.RAST.CDS.5718 or Klebsiella_oxytoca_CAV1099__.RAST.CDS.4790 or Klebsiella_oxytoca_CAV1099__.RAST.CDS.1864 or Klebsiella_oxytoca_CAV1099__.RAST.CDS.1929 or Klebsiella_oxytoca_CAV1099__.RAST.CDS.2230 or Klebsiella_oxytoca_CAV1099__.RAST.CDS.4561
   MetaNetX MNXR68191

75. 8-methyl-nonanoyl-ACPmalonyl-[acyl-carrier-protein] C-acyltransferase (decarboxylating), EC 2.3.1.41
   8-methyl-nonanoyl-ACP + H+ + Malonyl-[acyl-carrier protein] -> 10-methyl-3-oxo-undecanoyl-ACP + acyl carrier protein + CO2  (cytoplasm)
   Genes: Klebsiella_oxytoca_CAV1099__.RAST.CDS.1246 and (Klebsiella_oxytoca_CAV1099__.RAST.CDS.1242 or Klebsiella_oxytoca_CAV1099__.RAST.CDS.2226 or Klebsiella_oxytoca_CAV1099__.RAST.CDS.4787)
   MetaNetX MNXR47571

76. 10-methyl-3-oxo-undecanoyl-ACPNADP+ oxidoreductase, EC 1.1.1.100
   10-methyl-3-oxo-undecanoyl-ACP + H+ + NADPH <-> 10-methyl-3-hydroxy-undecanoyl-ACP + NADP+  (cytoplasm)
   Genes: Klebsiella_oxytoca_CAV1099__.RAST.CDS.1608 or Klebsiella_oxytoca_CAV1099__.RAST.CDS.459 or Klebsiella_oxytoca_CAV1099__.RAST.CDS.1244 or Klebsiella_oxytoca_CAV1099__.RAST.CDS.170 or Klebsiella_oxytoca_CAV1099__.RAST.CDS.4525 or Klebsiella_oxytoca_CAV1099__.RAST.CDS.4561 or Klebsiella_oxytoca_CAV1099__.RAST.CDS.1929 or Klebsiella_oxytoca_CAV1099__.RAST.CDS.1864 or Klebsiella_oxytoca_CAV1099__.RAST.CDS.2230 or Klebsiella_oxytoca_CAV1099__.RAST.CDS.5718 or Klebsiella_oxytoca_CAV1099__.RAST.CDS.4790
   MetaNetX MNXR27696

77. beta-ketoacyl-ACP synthase, EC 2.3.1.41
   Acetyl-ACP + H+ + Malonyl-[acyl-carrier protein] -> acyl carrier protein + Acetoacetyl-ACP + CO2  (cytoplasm)
   Genes: (Klebsiella_oxytoca_CAV1099__.RAST.CDS.1246 and (Klebsiella_oxytoca_CAV1099__.RAST.CDS.1242 or Klebsiella_oxytoca_CAV1099__.RAST.CDS.4787 or Klebsiella_oxytoca_CAV1099__.RAST.CDS.2226)) or Klebsiella_oxytoca_CAV1099__.RAST.CDS.5246
   MetaNetX MNXR83172

78. 3-oxoacyl-[acyl-carrier-protein] reductase (n-C4:0), EC 1.1.1.100
   Acetoacetyl-ACP + H+ + NADPH <-> (3R)-3-Hydroxyacyl-[acyl-carrier protein] + NADP+  (cytoplasm)
   Genes: Klebsiella_oxytoca_CAV1099__.RAST.CDS.1244 or Klebsiella_oxytoca_CAV1099__.RAST.CDS.459 or Klebsiella_oxytoca_CAV1099__.RAST.CDS.170 or Klebsiella_oxytoca_CAV1099__.RAST.CDS.1608 or Klebsiella_oxytoca_CAV1099__.RAST.CDS.4525 or Klebsiella_oxytoca_CAV1099__.RAST.CDS.4561 or Klebsiella_oxytoca_CAV1099__.RAST.CDS.2230 or Klebsiella_oxytoca_CAV1099__.RAST.CDS.1864 or Klebsiella_oxytoca_CAV1099__.RAST.CDS.1929 or Klebsiella_oxytoca_CAV1099__.RAST.CDS.5718 or Klebsiella_oxytoca_CAV1099__.RAST.CDS.4790
   MetaNetX MNXR74285

79. 10-methyl-trans-undec-2-enoyl-ACPNAD+ oxidoreductase (A-specific), EC 1.3.1.9
   10-methyl-trans-undec-2-enoyl-ACP + H+ + NADH -> 10-methyl-undecanoyl-ACP + NAD+  (cytoplasm)
   Genes: Klebsiella_oxytoca_CAV1099__.RAST.CDS.1007
   MetaNetX MNXR27722

80. enoyl-[acyl-carrier-protein] reductase (NADH) (n-C12:0), EC 1.3.1.9
   H+ + NADH + trans-Dodec-2-enoyl-[acyl-carrier protein] -> Dodecanoyl-ACP (n-C12:0ACP) + NAD+  (cytoplasm)
   Genes: Klebsiella_oxytoca_CAV1099__.RAST.CDS.1007
   MetaNetX MNXR68770

81. 12-methyl-trans-tridec-2-enoyl-ACPNAD+ oxidoreductase (A-specific), EC 1.3.1.9
   12-methyl-trans-tridec-2-enoyl-ACP + H+ + NADH -> 12-methyl-tridecanoyl-ACP + NAD+  (cytoplasm)
   Genes: Klebsiella_oxytoca_CAV1099__.RAST.CDS.1007
   MetaNetX MNXR27723

82. enoyl-[acyl-carrier-protein] reductase (NADH) (n-C14:0), EC 1.3.1.9
   H+ + NADH + trans-Tetradec-2-enoyl-[acyl-carrier protein] -> Myristoyl-ACP (n-C14:0ACP) + NAD+  (cytoplasm)
   Genes: Klebsiella_oxytoca_CAV1099__.RAST.CDS.1007
   MetaNetX MNXR68773

83. 14-methyl-trans-pentadec-2-enoyl-ACPNAD+ oxidoreductase (A-specific), EC 1.3.1.9
   14-methyl-trans-pentadec-2-enoyl-ACP + H+ + NADH -> 14-methyl-pentadecanoyl-ACP + NAD+  (cytoplasm)
   Genes: Klebsiella_oxytoca_CAV1099__.RAST.CDS.1007
   MetaNetX MNXR27724

84. enoyl-[acyl-carrier-protein] reductase (NADH) (n-C16:0), EC 1.3.1.9
   H+ + NADH + trans-Hexadec-2-enoyl-[acyl-carrier protein] -> NAD+ + Palmitoyl-ACP (n-C16:0ACP)  (cytoplasm)
   Genes: Klebsiella_oxytoca_CAV1099__.RAST.CDS.1007
   MetaNetX MNXR74372

85. enoyl-[acyl-carrier-protein] reductase (NADH) (n-C18:0), EC 1.3.1.9
   H+ + NADH + trans-octadec-2-enoyl-[acyl-carrier protein] -> NAD+ + Octadecanoyl-ACP (n-C18:0ACP)  (cytoplasm)
   Genes: Klebsiella_oxytoca_CAV1099__.RAST.CDS.1007
   MetaNetX MNXR27738

86. enoyl-[acyl-carrier-protein] reductase (NADH) (n-C4:0), EC 1.3.1.9
   But-2-enoyl-[acyl-carrier protein] + H+ + NADH -> Butyryl-ACP (n-C4:0ACP) + NAD+  (cytoplasm)
   Genes: Klebsiella_oxytoca_CAV1099__.RAST.CDS.1007

87. 4-methyl-trans-pent-2-enoyl-ACPNAD+ oxidoreductase (A-specific), EC 1.3.1.9
   4-methyl-trans-pent-2-enoyl-ACP + H+ + NADH -> 4-methyl-pentanoyl-ACP + NAD+  (cytoplasm)
   Genes: Klebsiella_oxytoca_CAV1099__.RAST.CDS.1007
   MetaNetX MNXR27719

88. enoyl-[acyl-carrier-protein] reductase (NADH) (n-C6:0), EC 1.3.1.9
   H+ + NADH + trans-Hex-2-enoyl-[acyl-carrier protein] -> Hexanoyl-ACP (n-C6:0ACP) + NAD+  (cytoplasm)
   Genes: Klebsiella_oxytoca_CAV1099__.RAST.CDS.1007
   MetaNetX MNXR68780

89. 6-methyl-trans-hept-2-enoyl-ACPNAD+ oxidoreductase (A-specific), EC 1.3.1.9
   6-methyl-trans-hept-2-enoyl-ACP + H+ + NADH -> 6-methyl-heptanoyl-ACP + NAD+  (cytoplasm)
   Genes: Klebsiella_oxytoca_CAV1099__.RAST.CDS.1007
   MetaNetX MNXR27720

90. enoyl-[acyl-carrier-protein] reductase (NADH) (n-C8:0), EC 1.3.1.9
   H+ + NADH + trans-Oct-2-enoyl-[acyl-carrier protein] -> NAD+ + Octanoyl-ACP (n-C8:0ACP)  (cytoplasm)
   Genes: Klebsiella_oxytoca_CAV1099__.RAST.CDS.1007
   MetaNetX MNXR68782

91. 8-methyl-trans-non-2-enoyl-ACPNAD+ oxidoreductase (A-specific), EC 1.3.1.9
   8-methyl-trans-non-2-enoyl-ACP + H+ + NADH -> 8-methyl-nonanoyl-ACP + NAD+  (cytoplasm)
   Genes: Klebsiella_oxytoca_CAV1099__.RAST.CDS.1007
   MetaNetX MNXR27721

92. 3-hydroxyacyl-CoA dehydratase (3-hydroxyisobutyryl-CoA), EC 4.2.1.17
   2-Methylprop-2-enoyl-CoA + H2O -> (S)-3-Hydroxyisobutyryl-CoA  (cytoplasm)
   Genes: Klebsiella_oxytoca_CAV1099__.RAST.CDS.5236 or Klebsiella_oxytoca_CAV1099__.RAST.CDS.3238
   MetaNetX MNXR32870

93. 2-Methylprop-2-enoyl-CoA (2-Methylbut-2-enoyl-CoA), EC 4.2.1.17
   2-methylcrotonoyl-CoA(4-) + H2O <-> (2S,3S)-3-hydroxy-2-methylbutanoyl-CoA(4-)  (cytoplasm)
   Genes: Klebsiella_oxytoca_CAV1099__.RAST.CDS.5236 or Klebsiella_oxytoca_CAV1099__.RAST.CDS.3238
   MetaNetX MNXR1873

94. 3-hydroxyacyl-CoA dehydrogenase (2-Methylacetoacetyl-CoA), EC 1.1.1.35
   (2S,3S)-3-hydroxy-2-methylbutanoyl-CoA(4-) + NAD+ <-> 2-methylacetoacetyl-CoA(4-) + H+ + NADH  (cytoplasm)
   Genes: unknown gene and (Klebsiella_oxytoca_CAV1099__.RAST.CDS.3238 or Klebsiella_oxytoca_CAV1099__.RAST.CDS.5236)
   MetaNetX MNXR2909

95. Fatty-Acid- Coenzyme A Ligase (Tetradecanoate), EC 6.2.1.3
   ATP + CoA + tetradecanoate (n-C14:0) -> AMP + Diphosphate + Tetradecanoyl-CoA (n-C14:0CoA)  (cytoplasm)
   Genes: Klebsiella_oxytoca_CAV1099__.RAST.CDS.5946 or Klebsiella_oxytoca_CAV1099__.RAST.CDS.4563 or Klebsiella_oxytoca_CAV1099__.RAST.CDS.5678

96. C160 Fatty Acid Activation, EC 6.2.1.3
   ATP + CoA + Hexadecanoate (n-C16:0) -> AMP + Palmitoyl-CoA (n-C16:0CoA) + Diphosphate  (cytoplasm)
   Genes: Klebsiella_oxytoca_CAV1099__.RAST.CDS.5946 or Klebsiella_oxytoca_CAV1099__.RAST.CDS.5678 or Klebsiella_oxytoca_CAV1099__.RAST.CDS.4563

97. Fatty-Acid- Coenzyme A Ligase (Hexadecenoate)
   ATP + CoA + Hexadecenoate (n-C16:1) <-> AMP + Hexadecenoyl-CoA (n-C16:1CoA) + Diphosphate  (cytoplasm)
   Genes: Klebsiella_oxytoca_CAV1099__.RAST.CDS.5946 or Klebsiella_oxytoca_CAV1099__.RAST.CDS.5678 or Klebsiella_oxytoca_CAV1099__.RAST.CDS.4563
   MetaNetX MNXR99156

98. C180 Fatty Acid Activation, EC 6.2.1.3
   ATP + CoA + octadecanoate (n-C18:0) -> AMP + Diphosphate + Stearoyl-CoA (n-C18:0CoA)  (cytoplasm)
   Genes: Klebsiella_oxytoca_CAV1099__.RAST.CDS.5946 or Klebsiella_oxytoca_CAV1099__.RAST.CDS.4563 or Klebsiella_oxytoca_CAV1099__.RAST.CDS.5678

99. C181 Fatty Acid Activation, EC 6.2.1.3
   ATP + CoA + octadecenoate (n-C18:1) -> AMP + Octadecenoyl-CoA (n-C18:1CoA) + Diphosphate  (cytoplasm)
   Genes: Klebsiella_oxytoca_CAV1099__.RAST.CDS.4563 or Klebsiella_oxytoca_CAV1099__.RAST.CDS.5678 or Klebsiella_oxytoca_CAV1099__.RAST.CDS.5946

100. fatty-acid--CoA ligase (ANTEISO15), EC 6.2.1.3
   ATP + CoA + Fatty acid (Anteiso-C15:0) <-> fa4coa,Anteiso-C15:0 CoA Anteisopentadecanoyl-CoA + AMP + Diphosphate  (cytoplasm)
   Genes: Klebsiella_oxytoca_CAV1099__.RAST.CDS.5946 or Klebsiella_oxytoca_CAV1099__.RAST.CDS.4563 or Klebsiella_oxytoca_CAV1099__.RAST.CDS.5678
   MetaNetX MNXR27602

101. fatty-acid--CoA ligase (ANTEISO17), EC 6.2.1.3
   ATP + CoA + Fatty acid (Anteiso-C17:0) <-> fa12coa,Anteiso-C17:0 CoA Anteisoheptadecanoyl-CoA + AMP + Diphosphate  (cytoplasm)
   Genes: Klebsiella_oxytoca_CAV1099__.RAST.CDS.5678 or Klebsiella_oxytoca_CAV1099__.RAST.CDS.4563 or Klebsiella_oxytoca_CAV1099__.RAST.CDS.5946
   MetaNetX MNXR27605

102. fatty-acid--CoA ligase (ISO14), EC 6.2.1.3
   ATP + CoA + Fatty acid (Iso-C14:0) <-> AMP + fa1coa,Iso-C14:0 CoA Isotetradecanoyl-CoA + Diphosphate  (cytoplasm)
   Genes: Klebsiella_oxytoca_CAV1099__.RAST.CDS.5946 or Klebsiella_oxytoca_CAV1099__.RAST.CDS.5678 or Klebsiella_oxytoca_CAV1099__.RAST.CDS.4563
   MetaNetX MNXR27601

103. fatty-acid--CoA ligase (ISO15), EC 6.2.1.3
   ATP + CoA + Fatty acid (Iso-C15:0) <-> AMP + fa3coa,Iso-C15:0 CoA Isopentadecanoyl-CoA + Diphosphate  (cytoplasm)
   Genes: Klebsiella_oxytoca_CAV1099__.RAST.CDS.5678 or Klebsiella_oxytoca_CAV1099__.RAST.CDS.4563 or Klebsiella_oxytoca_CAV1099__.RAST.CDS.5946
   MetaNetX MNXR27603

104. fatty-acid--CoA ligase (ISO16), EC 6.2.1.3
   ATP + CoA + Fatty acid (iso-C16:0) <-> AMP + fa6coa,Iso-C16:0 CoA Isohexadecanoyl-CoA + Diphosphate  (cytoplasm)
   Genes: Klebsiella_oxytoca_CAV1099__.RAST.CDS.4563 or Klebsiella_oxytoca_CAV1099__.RAST.CDS.5678 or Klebsiella_oxytoca_CAV1099__.RAST.CDS.5946
   MetaNetX MNXR27604

105. fatty-acid--CoA ligase (ISO17), EC 6.2.1.3
   ATP + CoA + Fatty acid (Iso-C17:0) <-> AMP + fa11coa, Iso-C17:0 CoA Isoheptadecanoyl-CoA + Diphosphate  (cytoplasm)
   Genes: Klebsiella_oxytoca_CAV1099__.RAST.CDS.5946 or Klebsiella_oxytoca_CAV1099__.RAST.CDS.4563 or Klebsiella_oxytoca_CAV1099__.RAST.CDS.5678
   MetaNetX MNXR27606

106. 3-hydroxyacyl-CoA dehydrogenase (acetoacetyl-CoA), EC 1.1.1.35
   Acetoacetyl-CoA + H+ + NADH <-> (S)-3-hydroxybutanoyl-CoA(4-) + NAD+  (cytoplasm)
   Genes: unknown gene and (Klebsiella_oxytoca_CAV1099__.RAST.CDS.5236 or Klebsiella_oxytoca_CAV1099__.RAST.CDS.3238)
   MetaNetX MNXR2899

107. 3-hydroxyacyl-CoA dehydratase (3-hydroxybutanoyl-CoA), EC 4.2.1.17
   (S)-3-hydroxybutanoyl-CoA(4-) <-> crotonoyl-CoA(4-) + H2O  (cytoplasm)
   Genes: Klebsiella_oxytoca_CAV1099__.RAST.CDS.5236 or Klebsiella_oxytoca_CAV1099__.RAST.CDS.3238
   MetaNetX MNXR1863

108. 3-hydroxyacyl-CoA dehydrogenase (3-oxohexanoyl-CoA), EC 1.1.1.35
   3-Oxohexanoyl-CoA + H+ + NADH <-> (S)-3-Hydroxyhexanoyl-CoA + NAD+  (cytoplasm)
   Genes: unknown gene and (Klebsiella_oxytoca_CAV1099__.RAST.CDS.3238 or Klebsiella_oxytoca_CAV1099__.RAST.CDS.5236)
   MetaNetX MNXR2901

109. 3-hydroxyacyl-CoA dehydrogenase (3-oxooctanoyl-CoA), EC 1.1.1.35
   3-Oxooctanoyl-CoA + H+ + NADH <-> (S)-3-Hydroxyoctanoyl-CoA + NAD+  (cytoplasm)
   Genes: (Klebsiella_oxytoca_CAV1099__.RAST.CDS.5236 or Klebsiella_oxytoca_CAV1099__.RAST.CDS.3238) and unknown gene
   MetaNetX MNXR2902

110. 3-hydroxyacyl-CoA dehydratase (3-hydroxyoctanoyl-CoA), EC 4.2.1.17
   (S)-3-Hydroxyoctanoyl-CoA <-> H2O + trans-Oct-2-enoyl-CoA  (cytoplasm)
   Genes: Klebsiella_oxytoca_CAV1099__.RAST.CDS.3238 or Klebsiella_oxytoca_CAV1099__.RAST.CDS.5236
   MetaNetX MNXR1867

111. 3-hydroxyacyl-CoA dehydrogenase (3-oxodecanoyl-CoA), EC 1.1.1.35
   3-Oxodecanoyl-CoA + H+ + NADH <-> (S)-3-Hydroxydecanoyl-CoA + NAD+  (cytoplasm)
   Genes: (Klebsiella_oxytoca_CAV1099__.RAST.CDS.3238 or Klebsiella_oxytoca_CAV1099__.RAST.CDS.5236) and unknown gene
   MetaNetX MNXR2903

112. 3-hydroxyacyl-CoA dehydratase (3-hydroxydecanoyl-CoA), EC 4.2.1.17
   (S)-3-Hydroxydecanoyl-CoA <-> trans-Dec-2-enoyl-CoA + H2O  (cytoplasm)
   Genes: Klebsiella_oxytoca_CAV1099__.RAST.CDS.3238 or Klebsiella_oxytoca_CAV1099__.RAST.CDS.5236
   MetaNetX MNXR1868

113. 3-hydroxyacyl-CoA dehydrogenase (3-oxododecanoyl-CoA), EC 1.1.1.35
   3-Oxododecanoyl-CoA + H+ + NADH <-> (S)-3-Hydroxydodecanoyl-CoA + NAD+  (cytoplasm)
   Genes: unknown gene and (Klebsiella_oxytoca_CAV1099__.RAST.CDS.3238 or Klebsiella_oxytoca_CAV1099__.RAST.CDS.5236)
   MetaNetX MNXR2904

114. 3-hydroxyacyl-CoA dehydratase (3-hydroxydodecanoyl-CoA), EC 4.2.1.17
   (S)-3-Hydroxydodecanoyl-CoA <-> trans-Dodec-2-enoyl-CoA + H2O  (cytoplasm)
   Genes: Klebsiella_oxytoca_CAV1099__.RAST.CDS.5236 or Klebsiella_oxytoca_CAV1099__.RAST.CDS.3238
   MetaNetX MNXR1869

115. 3-hydroxyacyl-CoA dehydrogenase (3-oxotetradecanoyl-CoA), EC 1.1.1.35
   3-Oxotetradecanoyl-CoA + H+ + NADH <-> (S)-3-Hydroxytetradecanoyl-CoA + NAD+  (cytoplasm)
   Genes: (Klebsiella_oxytoca_CAV1099__.RAST.CDS.5236 or Klebsiella_oxytoca_CAV1099__.RAST.CDS.3238) and unknown gene
   MetaNetX MNXR2905

116. 3-hydroxyacyl-CoA dehydratase (3-hydroxytetradecanoyl-CoA), EC 4.2.1.17
   (S)-3-Hydroxytetradecanoyl-CoA <-> H2O + trans-Tetradec-2-enoyl-CoA  (cytoplasm)
   Genes: Klebsiella_oxytoca_CAV1099__.RAST.CDS.3238 or Klebsiella_oxytoca_CAV1099__.RAST.CDS.5236
   MetaNetX MNXR1870

117. 3-hydroxyacyl-CoA dehydrogenase (3-oxohexadecanoyl-CoA), EC 1.1.1.35
   3-oxopalmitoyl-CoA(4-) + H+ + NADH <-> (S)-3-Hydroxyhexadecanoyl-CoA + NAD+  (cytoplasm)
   Genes: (Klebsiella_oxytoca_CAV1099__.RAST.CDS.3238 or Klebsiella_oxytoca_CAV1099__.RAST.CDS.5236) and unknown gene
   MetaNetX MNXR2906

118. 3-hydroxyacyl-CoA dehydratase (3-hydroxyhexadecanoyl-CoA), EC 4.2.1.17
   (S)-3-Hydroxyhexadecanoyl-CoA <-> H2O + trans-Hexadec-2-enoyl-CoA  (cytoplasm)
   Genes: Klebsiella_oxytoca_CAV1099__.RAST.CDS.3238 or Klebsiella_oxytoca_CAV1099__.RAST.CDS.5236
   MetaNetX MNXR1871

119. 3-hydroxyadipyl-CoA dehydrogenase (NADH), EC 1.1.1.35
   (3S)-3-Hydroxyadipyl-CoA + NAD+ -> H+ + NADH + 3-Oxoadipyl-CoA  (cytoplasm)
   Genes: (Klebsiella_oxytoca_CAV1099__.RAST.CDS.3238 or Klebsiella_oxytoca_CAV1099__.RAST.CDS.5236) and unknown gene
   MetaNetX MNXR60328

Subsystem: Fatty acid synthesis